A KEGG organism pathway
Organism: Acidithiobacillus ferrianus (Prokaryotes > Bacteria > other Pseudomonadota > Acidithiobacillus)
Projected from a reference pathway through KEGG orthologs, so not all of it need apply to this organism.
Only part of this genome's gene assignments is listed here.

[Reactions]
Pyruvate => (S)-2-Acetolactate. (S)-2-Acetolactate + CO2 <=> 2 Pyruvate (R00226, EC 2.2.1.6). Catalysed by acetolactate synthase I/II/III large subunit: ilvB (GL267_005355); acetolactate synthase I/III small subunit: GL267_012050.

This pathway is Butanoate metabolism - Acidithiobacillus ferrianus.
KEGG pathway afh00650
Class: Metabolism > Carbohydrate metabolism
